A KEGG organism pathway
Organism: Spodoptera litura (tobacco cutworm) (Eukaryotes > Animals > Insects > Lepidoptera)
Derived from the reference map by orthology, which does not show that the pathway is active here.

Interactions and regulation (reference wiring, genes placed by orthology):
Key: -> activation, -| inhibition, => induced expression, =| repressed expression, --- binding, -+- dissociation, ..> indirect effect, -/- lost interaction, ... state change.
mei-41 phosphorylates Fancm and FANCI
Fancm --- MHF1/MHF2
mei-41 phosphorylates 111348343 [BRCA1]
the complex of Usp1 + LOC111364683 -| Fancl
The complex of Fancm + Fancl + 111350840 [UBE2T] + MHF1/MHF2 ubiquitinates FANCI and Fancd2
Fancd2 -> LOC111354686; 111349564 [FAN1]
LOC111354686 -> spn-A
111349564 [FAN1] -> the complex of Mlh1 + Pms2
the complex of Blm + RMI1 + 111348048 [RMI2] + Top3beta/Top3alpha --- Fancm; RpA-70/RPA2
111359930 [BRIP1] --- LOC111354686
111359930 [BRIP1] -> the complex of Mlh1 + Pms2
LOC111354686 -> 111348682 [RAD51L2]

Genes:
mei-41 (111359701): serine/threonine-protein kinase ATR-like [K06640; EC 2.7.11.1]
Fancm (111355394): Fanconi anemia group M protein [K10896]
MHF1 (111347861): centromere protein S-like [K11511]
MHF2 (111347941): centromere protein X-like [K15360]
Fancl (111358767): E3 ubiquitin-protein ligase FANCL isoform X1 [K10606; EC 2.3.2.27]
LOC111364683 (111364683): WD repeat-containing protein 48 homolog [K15361]
Usp1 (111355700): probable ubiquitin carboxyl-terminal hydrolase creB [K11832; EC 3.4.19.12]
111350840: ubiquitin-conjugating enzyme E2 T-like [K13960; EC 2.3.2.23]
FANCI (111359435): uncharacterized protein LOC111359435 isoform X1 [K10895]
Fancd2 (111353841): Fanconi anemia group D2 protein [K10891]
LOC111354686 (111354686): breast cancer type 2 susceptibility protein homolog [K08775]
111348682: DNA repair protein RAD51 homolog 3 [K10870]
spn-A (111350272): DNA repair protein RAD51 homolog 1 [K04482]
111348343: breast cancer type 1 susceptibility protein-like [K10605; EC 2.3.2.27]
111359930: Fanconi anemia group J protein homolog isoform X1 [K15362; EC 5.6.2.3]
111349564: fanconi-associated nuclease 1 homolog [K15363; EC 3.1.21.-, 3.1.4.1]
Mlh1 (111357104): DNA mismatch repair protein Mlh1 [K08734]
Pms2 (111359029): mismatch repair endonuclease PMS2 [K10858]
Rev1 (111356686): DNA repair protein REV1-like [K03515; EC 2.7.7.-]
DNApol-zeta (111355585): DNA polymerase zeta catalytic subunit [K02350; EC 2.7.7.7]
DNApol-eta (111351597): DNA polymerase eta isoform X1 [K03509; EC 2.7.7.7]
PolI (111350633): DNA polymerase iota [K03510; EC 2.7.7.7]
111359682: uncharacterized protein LOC111359682 [K16618; EC 2.7.7.7]
RMI1 (111354183): recQ-mediated genome instability protein 1-like [K10990]
111348048: uncharacterized protein LOC111348048 [K15365]
Top3beta (111354390): DNA topoisomerase 3-beta-1 [K03165; EC 5.6.2.1]
Top3alpha (111359757): DNA topoisomerase 3-alpha [K03165; EC 5.6.2.1]
Blm (111354969): Bloom syndrome protein homolog [K10901; EC 5.6.2.4]
RpA-70 (111347814): replication protein [K07466]
RPA2 (111347905): replication protein [K10739]
mus81 (111357737): crossover junction endonuclease MUS81 [K08991; EC 3.1.22.-]
mms4 (111360235): uncharacterized protein LOC111360235 [K10882; EC 3.1.22.-]
mei-9 (111348265): DNA repair endonuclease XPF [K10848; EC 3.1.-.-]
Ercc1 (111355807): DNA excision repair protein ERCC-1 [K10849]
slx1 (111360064): structure-specific endonuclease subunit SLX1 homolog [K15078; EC 3.6.1.-]

The pathway described above: Fanconi anemia pathway - Spodoptera litura (tobacco cutworm)
KEGG pathway sliu03460
Class: Genetic Information Processing > Replication and repair

The Fanconi anemia pathway is required for the efficient repair of damaged DNA, especially interstrand cross-links (ICLs). DNA ICL is directly recognized by FANCM and associated proteins, that recruit the FA core complex. The FA core complex monoubiquitinates FANCD2 and FANCI. The monoubiquitinated FANCD2/FANCI becomes an active form and interacts with a series of DNA repair proteins and facilitates downstream repair pathways. Fanconi anemia is caused by mutations in one of at least 13 FA genes and is characterized by congenital growth abnormalities, bone marrow failure and cancer predisposition.
